Organism: Quercus suber

Inferred computationally, by protein orthology, from the curated rice pathway; names of forms and residue numbers follow that pathway's proteins.

Steps (the source gives no order):

(1) isochorismate synthase, plastid stroma
Equation: CRSM -> isochorismate
Compartment: plastid stroma
Catalysed by: gene-CFP56_19730, isochorismate synthase activity (EC 5.4.4.2)
Where:
  CRSM = chorismic acid
  isochorismate = isochorismic acid

(2) Phenylalanine ammonia-lyase
Equation: L-Phe -> NH3 + trans-cinnamate
Compartment: cytosol
Catalysed by: Homologues of phenylalanine ammonia-lyase (LOC_OS04G43760.1), phenylalanine ammonia-lyase activity (EC 4.3.1.24)
Where:
  L-Phe = L-phenylalanine zwitterion
  trans-cinnamate = trans-cinnamic acid
  Homologues of phenylalanine ammonia-lyase (LOC_OS04G43760.1) = any of gene-CFP56_47617, gene-CFP56_14971, gene-CFP56_14969
Follows, from another pathway: aromatic amino acid transferase
Leads on, in another pathway, to: Trans-cinnamate 4-monooxygenase

Participating genes (4): gene-CFP56_14969, gene-CFP56_14971, gene-CFP56_19730, gene-CFP56_47617

These steps make up the pathway: Salicylate biosynthesis
Plant Reactome R-QSU-1119261; GO: salicylic acid biosynthetic process (GO:0009697)

Part of: Secondary metabolism